Organism: Macrococcoides goetzii. Proteins placed by automatic annotation (unreviewed entries).

Sub-pathway: spermidine from putrescine
Step 1 of 1: spermidine synthase (EC 2.5.1.16). Genes: speE (BFS35_009950, A0A2G5NM19)
  S-adenosyl 3-(methylsulfanyl)propylamine + putrescine = S-methyl-5'-thioadenosine + spermidine + H(+) [RHEA:12721]

Pathway: spermidine biosynthesis (amine and polyamine biosynthesis) in Macrococcoides goetzii.
